Organism: Alteromonas pelagimontana. Proteins placed by automatic annotation (unreviewed entries).

Member: 6-carboxytetrahydropterin synthase (EC 4.1.2.50). Genes: CA267_018285 (A0A6M4MHK8)
  7,8-dihydroneopterin 3'-triphosphate + H2O = 6-carboxy-5,6,7,8-tetrahydropterin + triphosphate + acetaldehyde + 2 H(+) [RHEA:27966]
Member: 7-carboxy-7-deazaguanine synthase (EC 4.3.99.3). Genes: queE (CA267_003350, A0A6M4MI59)
  6-carboxy-5,6,7,8-tetrahydropterin + H(+) = 7-carboxy-7-carbaguanine + NH4(+) [RHEA:27974]
Member: 7-cyano-7-deazaguanine synthase (EC 6.3.4.20). Genes: queC (CA267_003355, A0A6M4MA95)
  7-carboxy-7-carbaguanine + NH4(+) + 2 ATP = 7-cyano-7-carbaguanine + 2 AMP + 2 diphosphate + 2 H(+) [RHEA:27982]

Pathway: 7-cyano-7-deazaguanine biosynthesis (purine metabolism) in Alteromonas pelagimontana.
